EMBL GEMs Mycobacterium kansasii ATCC 12478: Cell Envelope Biosynthesis
Organism: Mycobacterium kansasii ATCC 12478
104 reactions and 51 genes.
The model file names no subsystems; reactions are grouped by the subsystem or pathway that their identifiers have in BiGG, VMH, KEGG or MetaCyc, so a group may be only a fragment of its pathway.

- Acetoacetyl-ACP + H+ + Nicotinamide adenine dinucleotide phosphate - reduced ⇌ (3R)-3-Hydroxyacyl-[acyl-carrier protein] + Nicotinamide adenine dinucleotide phosphate in the cytosol. 3-oxoacyl-[acyl-carrier-protein] reductase (n-C4:0) (EC 1.1.1.100), encoded by MKAN_RS09400 or MKAN_RS09560 or MKAN_RS10740 or MKAN_RS15990 or MKAN_RS11130.
- (3R)-3-Hydroxyacyl-[acyl-carrier protein] → But-2-enoyl-[acyl-carrier protein] + H2O in the cytosol. 3-hydroxyacyl-[acyl-carrier-protein] dehydratase (n-C4:0) (EC 4.2.1.58), no gene assigned.
- But-2-enoyl-[acyl-carrier protein] + H+ + Nicotinamide adenine dinucleotide - reduced → Butyryl-ACP (n-C4:0ACP) + Nicotinamide adenine dinucleotide in the cytosol. Enoyl-[acyl-carrier-protein] reductase (NADH) (n-C4:0) (EC 2.3.1.-), encoded by WP_036396048.1.
- Butyryl-ACP (n-C4:0ACP) + H+ + Malonyl-[acyl-carrier protein] → 3-Oxohexanoyl-[acyl-carrier protein] + Acyl carrier protein + CO2 in the cytosol. 3-oxoacyl-[acyl-carrier-protein] synthase (n-C6:0) (EC 2.3.1.86), encoded by MKAN_RS18995.
- 3-Oxohexanoyl-[acyl-carrier protein] + H+ + Nicotinamide adenine dinucleotide phosphate - reduced ⇌ (R)-3-Hydroxyhexanoyl-[acyl-carrier protein] + Nicotinamide adenine dinucleotide phosphate in the cytosol. 3-oxoacyl-[acyl-carrier-protein] reductase (n-C6:0) (EC 2.3.1.86), encoded by MKAN_RS09400 or MKAN_RS09560 or MKAN_RS10740 or MKAN_RS15990 or MKAN_RS11130.
- (R)-3-Hydroxyhexanoyl-[acyl-carrier protein] → H2O + Trans-Hex-2-enoyl-[acyl-carrier protein] in the cytosol. 3-hydroxyacyl-[acyl-carrier-protein] dehydratase (n-C6:0) (EC 4.2.1.59), no gene assigned.
- H+ + Nicotinamide adenine dinucleotide - reduced + Trans-Hex-2-enoyl-[acyl-carrier protein] → Hexanoyl-ACP (n-C6:0ACP) + Nicotinamide adenine dinucleotide in the cytosol. Enoyl-[acyl-carrier-protein] reductase (NADH) (n-C6:0) (EC 2.3.1.-), encoded by WP_036396048.1.
- H+ + Hexanoyl-ACP (n-C6:0ACP) + Malonyl-[acyl-carrier protein] → 3-Oxooctanoyl-[acyl-carrier protein] + Acyl carrier protein + CO2 in the cytosol. 3-oxoacyl-[acyl-carrier-protein] synthase (n-C8:0) (EC 2.3.1.86), encoded by MKAN_RS18995.
- 3-Oxooctanoyl-[acyl-carrier protein] + H+ + Nicotinamide adenine dinucleotide phosphate - reduced ⇌ (R)-3-Hydroxyoctanoyl-[acyl-carrier protein] + Nicotinamide adenine dinucleotide phosphate in the cytosol. 3-oxoacyl-[acyl-carrier-protein] reductase (n-C8:0) (EC 2.3.1.86), encoded by MKAN_RS09400 or MKAN_RS09560 or MKAN_RS10740 or MKAN_RS15990 or MKAN_RS11130.
- (R)-3-Hydroxyoctanoyl-[acyl-carrier protein] → H2O + Trans-Oct-2-enoyl-[acyl-carrier protein] in the cytosol. 3-hydroxyacyl-[acyl-carrier-protein] dehydratase (n-C8:0) (EC 4.2.1.59), no gene assigned.
- H+ + Nicotinamide adenine dinucleotide - reduced + Trans-Oct-2-enoyl-[acyl-carrier protein] → Nicotinamide adenine dinucleotide + Octanoyl-ACP (n-C8:0ACP) in the cytosol. Enoyl-[acyl-carrier-protein] reductase (NADH) (n-C8:0) (EC 2.3.1.-), encoded by WP_036396048.1.
- H+ + Malonyl-[acyl-carrier protein] + Octanoyl-ACP (n-C8:0ACP) → 3-Oxodecanoyl-[acyl-carrier protein] + Acyl carrier protein + CO2 in the cytosol. 3-oxoacyl-[acyl-carrier-protein] synthase (n-C10:0) (EC 2.3.1.86), encoded by MKAN_RS18995.
- 3-Oxodecanoyl-[acyl-carrier protein] + H+ + Nicotinamide adenine dinucleotide phosphate - reduced ⇌ (R)-3-Hydroxydecanoyl-[acyl-carrier protein] + Nicotinamide adenine dinucleotide phosphate in the cytosol. 3-oxoacyl-[acyl-carrier-protein] reductase (n-C10:0) (EC 2.3.1.86), encoded by MKAN_RS09400 or MKAN_RS09560 or MKAN_RS10740 or MKAN_RS15990 or MKAN_RS11130.
- (R)-3-Hydroxydecanoyl-[acyl-carrier protein] → H2O + Trans-Dec-2-enoyl-[acyl-carrier protein] in the cytosol. 3-hydroxyacyl-[acyl-carrier-protein] dehydratase (n-C10:0) (EC 4.2.1.59), no gene assigned.
- H+ + Nicotinamide adenine dinucleotide - reduced + Trans-Dec-2-enoyl-[acyl-carrier protein] → Decanoyl-ACP (n-C10:0ACP) + Nicotinamide adenine dinucleotide in the cytosol. Enoyl-[acyl-carrier-protein] reductase (NADH) (n-C10:0) (EC 2.3.1.-), encoded by WP_036396048.1.
- Decanoyl-ACP (n-C10:0ACP) + H+ + Malonyl-[acyl-carrier protein] → 3-Oxododecanoyl-[acyl-carrier protein] + Acyl carrier protein + CO2 in the cytosol. 3-oxoacyl-[acyl-carrier-protein] synthase (n-C12:0) (EC 2.3.1.86), encoded by MKAN_RS18995.
- 3-Oxododecanoyl-[acyl-carrier protein] + H+ + Nicotinamide adenine dinucleotide phosphate - reduced ⇌ (R)-3-Hydroxydodecanoyl-[acyl-carrier protein] + Nicotinamide adenine dinucleotide phosphate in the cytosol. 3-oxoacyl-[acyl-carrier-protein] reductase (n-C12:0) (EC 2.3.1.86), encoded by MKAN_RS09400 or MKAN_RS09560 or MKAN_RS10740 or MKAN_RS15990 or MKAN_RS11130.
- (R)-3-Hydroxydodecanoyl-[acyl-carrier protein] → H2O + Trans-Dodec-2-enoyl-[acyl-carrier protein] in the cytosol. 3-hydroxyacyl-[acyl-carrier-protein] dehydratase (n-C12:0) (EC 4.2.1.59), no gene assigned.
- H+ + Nicotinamide adenine dinucleotide - reduced + Trans-Dodec-2-enoyl-[acyl-carrier protein] → Dodecanoyl-ACP (n-C12:0ACP) + Nicotinamide adenine dinucleotide in the cytosol. Enoyl-[acyl-carrier-protein] reductase (NADH) (n-C12:0) (EC 2.3.1.-), encoded by WP_036396048.1.
- Dodecanoyl-ACP (n-C12:0ACP) + H+ + Malonyl-[acyl-carrier protein] → 3-Oxotetradecanoyl-[acyl-carrier protein] + Acyl carrier protein + CO2 in the cytosol. 3-oxoacyl-[acyl-carrier-protein] synthase (n-C14:0) (EC 2.3.1.86), encoded by MKAN_RS18995.
- 3-Oxotetradecanoyl-[acyl-carrier protein] + H+ + Nicotinamide adenine dinucleotide phosphate - reduced ⇌ (R)-3-Hydroxytetradecanoyl-[acyl-carrier protein] + Nicotinamide adenine dinucleotide phosphate in the cytosol. 3-oxoacyl-[acyl-carrier-protein] reductase (n-C14:0) (EC 2.3.1.86), encoded by MKAN_RS09400 or MKAN_RS09560 or MKAN_RS10740 or MKAN_RS15990 or MKAN_RS11130.
- (R)-3-Hydroxytetradecanoyl-[acyl-carrier protein] → H2O + Trans-Tetradec-2-enoyl-[acyl-carrier protein] in the cytosol. 3-hydroxyacyl-[acyl-carrier-protein] dehydratase (n-C14:0) (EC 4.2.1.59), no gene assigned.
- H+ + Nicotinamide adenine dinucleotide - reduced + Trans-Tetradec-2-enoyl-[acyl-carrier protein] → Myristoyl-ACP (n-C14:0ACP) + Nicotinamide adenine dinucleotide in the cytosol. Enoyl-[acyl-carrier-protein] reductase (NADH) (n-C14:0) (EC 2.3.1.-), encoded by WP_036396048.1.
- H+ + Malonyl-[acyl-carrier protein] + Myristoyl-ACP (n-C14:0ACP) → 3-Oxohexadecanoyl-[acyl-carrier protein] + Acyl carrier protein + CO2 in the cytosol. 3-oxoacyl-[acyl-carrier-protein] synthase (n-C16:0) (EC 2.3.1.86), encoded by MKAN_RS18995.
- 3-Oxohexadecanoyl-[acyl-carrier protein] + H+ + Nicotinamide adenine dinucleotide phosphate - reduced ⇌ R-3-hydroxypalmitoyl-[acyl-carrier protein] + Nicotinamide adenine dinucleotide phosphate in the cytosol. 3-oxoacyl-[acyl-carrier-protein] reductase (n-C16:0) (EC 2.3.1.86), encoded by MKAN_RS09400 or MKAN_RS09560 or MKAN_RS10740 or MKAN_RS15990 or MKAN_RS11130.
- R-3-hydroxypalmitoyl-[acyl-carrier protein] → H2O + Trans-Hexadec-2-enoyl-[acyl-carrier protein] in the cytosol. 3-hydroxyacyl-[acyl-carrier-protein] dehydratase (n-C16:0) (EC 4.2.1.59), no gene assigned.
- H+ + Nicotinamide adenine dinucleotide - reduced + Trans-Hexadec-2-enoyl-[acyl-carrier protein] → Nicotinamide adenine dinucleotide + Palmitoyl-ACP (n-C16:0ACP) in the cytosol. Enoyl-[acyl-carrier-protein] reductase (NADH) (n-C16:0) (EC 1.3.1.9), encoded by WP_036396048.1.
- H+ + Malonyl-[acyl-carrier protein] + Palmitoyl-ACP (n-C16:0ACP) → 3-Oxooctadecanoyl-[acyl-carrier protein] + Acyl carrier protein + CO2 in the cytosol. 3-oxoacyl-[acyl-carrier-protein] synthase (n-C18:0) (EC 2.3.1.41), encoded by MKAN_RS18995.
- 3-Oxooctadecanoyl-[acyl-carrier protein] + H+ + Nicotinamide adenine dinucleotide phosphate - reduced ⇌ (R)-3-Hydroxyoctadecanoyl-[acyl-carrier protein] + Nicotinamide adenine dinucleotide phosphate in the cytosol. 3-oxoacyl-[acyl-carrier-protein] reductase (n-C18:0) (EC 1.1.1.100), encoded by MKAN_RS09400 or MKAN_RS09560 or MKAN_RS10740 or MKAN_RS15990 or MKAN_RS11130.
- (R)-3-Hydroxyoctadecanoyl-[acyl-carrier protein] → H2O + Trans-octadec-2-enoyl-[acyl-carrier protein] in the cytosol. 3-hydroxyacyl-[acyl-carrier-protein] dehydratase (n-C18:0) (EC 4.2.1.61), no gene assigned.
- H+ + Nicotinamide adenine dinucleotide - reduced + Trans-octadec-2-enoyl-[acyl-carrier protein] → Nicotinamide adenine dinucleotide + Octadecanoyl-ACP (n-C18:0ACP) in the cytosol. Enoyl-[acyl-carrier-protein] reductase (NADH) (n-C18:0) (EC 1.3.1.9), encoded by WP_036396048.1.
- Acyl carrier protein + ATP + Decanoate (n-C10:0) → AMP + Decanoyl-ACP (n-C10:0ACP) + Diphosphate in the cytosol. Acyl-[acyl-carrier-protein] synthetase  (n-C10:0) (EC 6.2.1.20), no gene assigned.
- Trans-Dec-2-enoyl-[acyl-carrier protein] ⇌ Cis-dec-3-enoyl-[acyl-carrier protein] (n-C10:1) in the cytosol. Trans-2-decenoyl-ACP isomerase, no gene assigned.
- Cis-dec-3-enoyl-[acyl-carrier protein] (n-C10:1) + H+ + Malonyl-[acyl-carrier protein] → 3-oxo-cis-dodec-5-enoyl-[acyl-carrier protein] + Acyl carrier protein + CO2 in the cytosol. 3-oxoacyl-[acyl-carrier-protein] synthase (n-C12:1) (EC 2.3.1.41), encoded by MKAN_RS18995.
- 3-oxo-cis-dodec-5-enoyl-[acyl-carrier protein] + H+ + Nicotinamide adenine dinucleotide phosphate - reduced → (R)-3-hydroxy-cis-dodec-5-enoyl-[acyl-carrier protein] + Nicotinamide adenine dinucleotide phosphate in the cytosol. 3-oxoacyl-[acyl-carrier-protein] reductase (n-C12:1) (EC 1.1.1.100), encoded by MKAN_RS09400 or MKAN_RS09560 or MKAN_RS10740 or MKAN_RS15990 or MKAN_RS11130.
- (R)-3-hydroxy-cis-dodec-5-enoyl-[acyl-carrier protein] → H2O + Trans-3-cis-5-dodecenoyl-[acyl-carrier protein] in the cytosol. 3-hydroxyacyl-[acyl-carrier-protein] dehydratase (n-C12:1) (EC 4.2.1.61), no gene assigned.
- H+ + Nicotinamide adenine dinucleotide - reduced + Trans-3-cis-5-dodecenoyl-[acyl-carrier protein] → Cis-dodec-5-enoyl-[acyl-carrier protein] (n-C12:1) + Nicotinamide adenine dinucleotide in the cytosol. Enoyl-[acyl-carrier-protein] reductase (NADH) (n-C12:1) (EC 1.3.1.9), encoded by WP_036396048.1.
- Cis-dodec-5-enoyl-[acyl-carrier protein] (n-C12:1) + H+ + Malonyl-[acyl-carrier protein] → 3-oxo-cis-myristol-7-eoyl-[acyl-carrier protein] + Acyl carrier protein + CO2 in the cytosol. 3-oxoacyl-[acyl-carrier-protein] synthase (n-C14:1) (EC 2.3.1.41), encoded by MKAN_RS18995.
- 3-oxo-cis-myristol-7-eoyl-[acyl-carrier protein] + H+ + Nicotinamide adenine dinucleotide phosphate - reduced → (R)-3-hydroxy-cis-myristol-7-eoyl-[acyl-carrier protein] + Nicotinamide adenine dinucleotide phosphate in the cytosol. 3-oxoacyl-[acyl-carrier-protein] reductase (n-C14:1) (EC 1.1.1.100), encoded by MKAN_RS09400 or MKAN_RS09560 or MKAN_RS10740 or MKAN_RS15990 or MKAN_RS11130.
- (R)-3-hydroxy-cis-myristol-7-eoyl-[acyl-carrier protein] → H2O + Trans-3-cis-7-myristoleoyl-[acyl-carrier protein] in the cytosol. 3-hydroxyacyl-[acyl-carrier-protein] dehydratase (n-C14:1) (EC 4.2.1.61), no gene assigned.
- H+ + Nicotinamide adenine dinucleotide - reduced + Trans-3-cis-7-myristoleoyl-[acyl-carrier protein] → Nicotinamide adenine dinucleotide + Cis-tetradec-7-enoyl-[acyl-carrier protein] (n-C14:1) in the cytosol. Enoyl-[acyl-carrier-protein] reductase (NADH) (n-C14:1) (EC 1.3.1.9), encoded by WP_036396048.1.
- H+ + Malonyl-[acyl-carrier protein] + Cis-tetradec-7-enoyl-[acyl-carrier protein] (n-C14:1) → 3-oxo-cis-palm-9-eoyl-[acyl-carrier protein] + Acyl carrier protein + CO2 in the cytosol. 3-oxoacyl-[acyl-carrier-protein] synthase (n-C16:1) (EC 2.3.1.41), encoded by MKAN_RS18995.
- 3-oxo-cis-palm-9-eoyl-[acyl-carrier protein] + H+ + Nicotinamide adenine dinucleotide phosphate - reduced → (R)-3-hydroxy-cis-palm-9-eoyl-[acyl-carrier protein] + Nicotinamide adenine dinucleotide phosphate in the cytosol. 3-oxoacyl-[acyl-carrier-protein] reductase (n-C16:1) (EC 1.1.1.100), encoded by MKAN_RS09400 or MKAN_RS09560 or MKAN_RS10740 or MKAN_RS15990 or MKAN_RS11130.
- (R)-3-hydroxy-cis-palm-9-eoyl-[acyl-carrier protein] → H2O + Trans-3-cis-9-palmitoleoyl-[acyl-carrier protein] in the cytosol. 3-hydroxyacyl-[acyl-carrier-protein] dehydratase (n-C16:1) (EC 4.2.1.61), no gene assigned.
- H+ + Nicotinamide adenine dinucleotide - reduced + Trans-3-cis-9-palmitoleoyl-[acyl-carrier protein] → Cis-hexadec-9-enoyl-[acyl-carrier protein] (n-C16:1) + Nicotinamide adenine dinucleotide in the cytosol. Enoyl-[acyl-carrier-protein] reductase (NADH) (n-C16:1) (EC 1.3.1.9), encoded by WP_036396048.1.
- H+ + Cis-hexadec-9-enoyl-[acyl-carrier protein] (n-C16:1) + Malonyl-[acyl-carrier protein] → 3-oxo-cis-vacc-11-enoyl-[acyl-carrier protein] + Acyl carrier protein + CO2 in the cytosol. 3-oxoacyl-[acyl-carrier-protein] synthase (n-C18:1) (EC 2.3.1.179), encoded by MKAN_RS18995.
- 3-oxo-cis-vacc-11-enoyl-[acyl-carrier protein] + H+ + Nicotinamide adenine dinucleotide phosphate - reduced → (R)-3-hydroxy-cis-vacc-11-enoyl-[acyl-carrier protein] + Nicotinamide adenine dinucleotide phosphate in the cytosol. 3-oxoacyl-[acyl-carrier-protein] reductase (n-C18:1) (EC 1.1.1.100), encoded by MKAN_RS09400 or MKAN_RS09560 or MKAN_RS10740 or MKAN_RS15990 or MKAN_RS11130.
- (R)-3-hydroxy-cis-vacc-11-enoyl-[acyl-carrier protein] → H2O + Trans-3-cis-11-vacceoyl-[acyl-carrier protein] in the cytosol. 3-hydroxyacyl-[acyl-carrier-protein] dehydratase (n-C18:1) (EC 4.2.1.61), no gene assigned.
- H+ + Nicotinamide adenine dinucleotide - reduced + Trans-3-cis-11-vacceoyl-[acyl-carrier protein] → Nicotinamide adenine dinucleotide + Cis-octadec-11-enoyl-[acyl-carrier protein] (n-C18:1) in the cytosol. Enoyl-[acyl-carrier-protein] reductase (NADH) (n-C18:1) (EC 1.3.1.9), encoded by WP_036396048.1.
- 2 D-Alanine + ATP ⇌ ADP + D-Alanyl-D-alanine + H+ + Phosphate in the cytosol. D-alanine-D-alanine ligase (reversible) (EC 6.3.2.4), encoded by MKAN_RS22580.
- D-Alanyl-D-alanine + ATP + UDP-N-acetylmuramoyl-L-alanyl-D-gamma-glutamyl-meso-2,6-diaminopimelate → ADP + H+ + Phosphate + UDP-N-acetylmuramoyl-L-alanyl-D-glutamyl-meso-2,6-diaminopimeloyl-D-alanyl-D-alanine in the cytosol. UDP-N-acetylmuramoyl-L-alanyl-D-glutamyl-meso-2,6-diaminopimeloyl-D-alanyl-D-alanine synthetase (EC 6.3.2.10), encoded by MKAN_RS02630.
- Undecaprenyl phosphate + UDP-N-acetylmuramoyl-L-alanyl-D-glutamyl-meso-2,6-diaminopimeloyl-D-alanyl-D-alanine → Undecaprenyl-diphospho-N-acetylmuramoyl-L-alanyl-D-glutamyl-meso-2,6-diaminopimeloyl-D-alanyl-D-alanine + UMP in the cytosol. Phospho-N-acetylmuramoyl-pentapeptide-transferase (meso-2,6-diaminopimelate) (EC 2.7.8.13), encoded by mraY.
- UDP-N-acetyl-D-glucosamine + Undecaprenyl-diphospho-N-acetylmuramoyl-L-alanyl-D-glutamyl-meso-2,6-diaminopimeloyl-D-alanyl-D-alanine → H+ + Undecaprenyl-diphospho-N-acetylmuramoyl-(N-acetylglucosamine)-L-ala-D-glu-meso-2,6-diaminopimeloyl-D-ala-D-ala + UDP in the cytosol. UDP-N-acetylglucosamine-N-acetylmuramyl-(pentapeptide)pyrophosphoryl-undecaprenol N-acetylglucosamine transferase (EC 2.4.1.227), encoded by murG.
- Undecaprenyl-diphospho-N-acetylmuramoyl-(N-acetylglucosamine)-L-ala-D-glu-meso-2,6-diaminopimeloyl-D-ala-D-ala [cytosol] ⇌ Undecaprenyl-diphospho-N-acetylmuramoyl-(N-acetylglucosamine)-L-ala-D-glu-meso-2,6-diaminopimeloyl-D-ala-D-ala [extracellular space]. PBP substrate translocator, encoded by MKAN_RS00340.
- Ethanolamine → Acetaldehyde + Ammonium in the cytosol. Ethanolamine ammonia-lyase (EC 4.3.1.7), no gene assigned.
- ATP [cytosol] + Coenzyme A [cytosol] + Decanoate (n-C10:0) [periplasm] + H+ [periplasm] → AMP [cytosol] + Decanoyl-CoA (n-C10:0CoA) [cytosol] + H+ [cytosol] + Diphosphate [cytosol]. Fatty-acid-CoA ligase (decanoate transport via vectoral Co-A coupling), encoded by MKAN_RS05410 or WP_023366136.1 or MKAN_RS06850 or WP_023367677.1 or fadD3 or MKAN_RS15000 or MKAN_RS25675 or MKAN_RS07845.
- Decanoyl-CoA (n-C10:0CoA) + H2O → Coenzyme A + Decanoate (n-C10:0) + H+ in the cytosol. Fatty-acid-CoA thioesterase (decanoate) (EC 3.1.2.2), encoded by MKAN_RS15430.
- ATP [cytosol] + Coenzyme A [cytosol] + Dodecanoate (n-C12:0) [periplasm] + H+ [periplasm] → AMP [cytosol] + Dodecanoyl-CoA (n-C12:0CoA) [cytosol] + H+ [cytosol] + Diphosphate [cytosol]. Fatty-acid-CoA ligase (dodecanoate transport via vectoral Co-A coupling), encoded by MKAN_RS05410 or WP_023366136.1 or MKAN_RS06850 or WP_023367677.1 or fadD3 or MKAN_RS15000 or MKAN_RS25675 or MKAN_RS07845.
- Dodecanoyl-CoA (n-C12:0CoA) + H2O → Coenzyme A + Dodecanoate (n-C12:0) + H+ in the cytosol. Fatty-acid-CoA thioesterase (dodecanoate) (EC 3.1.2.2), encoded by MKAN_RS15430.
- ATP [cytosol] + Coenzyme A [cytosol] + H+ [periplasm] + Tetradecanoate (n-C14:0) [periplasm] → AMP [cytosol] + H+ [cytosol] + Diphosphate [cytosol] + Tetradecanoyl-CoA (n-C14:0CoA) [cytosol]. Fatty-acid-CoA ligase (tetradecanoate transport via vectoral Co-A coupling), encoded by MKAN_RS05410 or WP_023366136.1 or MKAN_RS06850 or WP_023367677.1 or fadD3 or MKAN_RS15000 or MKAN_RS25675 or MKAN_RS07845.
- H2O + Tetradecanoyl-CoA (n-C14:0CoA) → Coenzyme A + H+ + Tetradecanoate (n-C14:0) in the cytosol. Fatty-acid-CoA thioesterase (tetradecanoate) (EC 3.1.2.2), encoded by MKAN_RS15430 or MKAN_RS26685.
- ATP [cytosol] + Coenzyme A [cytosol] + H+ [periplasm] + Tetradecenoate (n-C14:1) [periplasm] → AMP [cytosol] + H+ [cytosol] + Diphosphate [cytosol] + Tetradecenoyl-CoA (n-C14:1CoA) [cytosol]. Fatty-acid-CoA ligase (tetradecenoate transport via vectoral Co-A coupling), encoded by MKAN_RS05410 or WP_023366136.1 or fadD3 or MKAN_RS15000 or MKAN_RS25675 or MKAN_RS07845.
- H2O + Tetradecenoyl-CoA (n-C14:1CoA) → Coenzyme A + H+ + Tetradecenoate (n-C14:1) in the cytosol. Fatty-acid-CoA thioesterase (tetradecenoate), encoded by MKAN_RS15430.
- ATP [cytosol] + Coenzyme A [cytosol] + H+ [periplasm] + Hexadecanoate (n-C16:0) [periplasm] → AMP [cytosol] + H+ [cytosol] + Palmitoyl-CoA (n-C16:0CoA) [cytosol] + Diphosphate [cytosol]. Fatty-acid-CoA ligase (hexadecanoate transport via vectoral Co-A coupling), encoded by MKAN_RS05410 or WP_023366136.1 or MKAN_RS06850 or WP_023367677.1 or fadD3 or MKAN_RS15000 or MKAN_RS25675 or MKAN_RS07845.
- H2O + Palmitoyl-CoA (n-C16:0CoA) → Coenzyme A + H+ + Hexadecanoate (n-C16:0) in the cytosol. Fatty-acid-CoA thioesterase (hexadecanoate) (EC 3.1.2.22), encoded by MKAN_RS15430 or MKAN_RS26685.
- ATP [cytosol] + Coenzyme A [cytosol] + H+ [periplasm] + Hexadecenoate (n-C16:1) [periplasm] → AMP [cytosol] + H+ [cytosol] + Hexadecenoyl-CoA (n-C16:1CoA) [cytosol] + Diphosphate [cytosol]. Fatty-acid-CoA ligase (hexadecenoate transport via vectoral Co-A coupling), encoded by MKAN_RS05410 or WP_023366136.1 or fadD3 or MKAN_RS15000 or MKAN_RS25675 or MKAN_RS07845.
- H2O + Hexadecenoyl-CoA (n-C16:1CoA) → Coenzyme A + H+ + Hexadecenoate (n-C16:1) in the cytosol. Fatty-acid-CoA thioesterase (hexadecenoate), encoded by MKAN_RS15430.
- ATP [cytosol] + Coenzyme A [cytosol] + H+ [periplasm] + Octadecanoate (n-C18:0) [periplasm] → AMP [cytosol] + H+ [cytosol] + Diphosphate [cytosol] + Stearoyl-CoA (n-C18:0CoA) [cytosol]. Fatty-acid-CoA ligase (octadecanoate transport via vectoral Co-A coupling), encoded by MKAN_RS05410 or WP_023366136.1 or fadD3 or MKAN_RS15000 or MKAN_RS25675 or MKAN_RS07845.
- H2O + Stearoyl-CoA (n-C18:0CoA) → Coenzyme A + H+ + Octadecanoate (n-C18:0) in the cytosol. Fatty-acid-CoA thioesterase (octadecanoate) (EC 3.1.2.2), encoded by MKAN_RS15430 or MKAN_RS26685.
- ATP [cytosol] + Coenzyme A [cytosol] + H+ [periplasm] + Octadecenoate (n-C18:1) [periplasm] → AMP [cytosol] + H+ [cytosol] + Octadecenoyl-CoA (n-C18:1CoA) [cytosol] + Diphosphate [cytosol]. Fatty-acid-CoA ligase (octadecenoate transport via vectoral Co-A coupling), encoded by MKAN_RS05410 or WP_023366136.1 or fadD3 or MKAN_RS15000 or MKAN_RS25675 or MKAN_RS07845.
- H2O + Octadecenoyl-CoA (n-C18:1CoA) → Coenzyme A + H+ + Octadecenoate (n-C18:1) in the cytosol. Fatty-acid-CoA thioesterase (octadecenoate), encoded by MKAN_RS15430.
- ATP [cytosol] + Coenzyme A [cytosol] + H+ [periplasm] + Hexanoate (n-C6:0) [periplasm] → AMP [cytosol] + H+ [cytosol] + Hexanoyl-CoA (n-C6:0CoA) [cytosol] + Diphosphate [cytosol]. Fatty-acid-CoA ligase (hexanoate transport via vectoral Co-A coupling), encoded by MKAN_RS05410 or WP_023366136.1 or MKAN_RS06850 or WP_023367677.1 or fadD3 or MKAN_RS15000 or MKAN_RS25675 or MKAN_RS07845.
- H2O + Hexanoyl-CoA (n-C6:0CoA) → Coenzyme A + H+ + Hexanoate (n-C6:0) in the cytosol. Fatty-acid-CoA thioesterase (hexanoate), encoded by MKAN_RS15430.
- ATP [cytosol] + Coenzyme A [cytosol] + H+ [periplasm] + Octanoate (n-C8:0) [periplasm] → AMP [cytosol] + H+ [cytosol] + Octanoyl-CoA (n-C8:0CoA) [cytosol] + Diphosphate [cytosol]. Fatty-acid-CoA ligase (octanoate transport via vectoral Co-A coupling), encoded by MKAN_RS05410 or WP_023366136.1 or MKAN_RS06850 or WP_023367677.1 or fadD3 or MKAN_RS15000 or MKAN_RS25675 or MKAN_RS07845.
- H2O + Octanoyl-CoA (n-C8:0CoA) → Coenzyme A + H+ + Octanoate (n-C8:0) in the cytosol. Fatty-acid-CoA thioesterase (octanoate), encoded by MKAN_RS15430.
- Acetyl-CoA + D-Glucosamine 1-phosphate → N-Acetyl-D-glucosamine 1-phosphate + Coenzyme A + H+ in the cytosol. Glucosamine-1-phosphate N-acetyltransferase (EC 2.3.1.157), encoded by glmU.
- N-Acetyl-D-glucosamine 1-phosphate + H+ + UTP → Diphosphate + UDP-N-acetyl-D-glucosamine in the cytosol. UDP-N-acetylglucosamine diphosphorylase (EC 2.7.7.23), encoded by glmU.
- Phosphoenolpyruvate + UDP-N-acetyl-D-glucosamine → Phosphate + UDP-N-acetyl-3-O-(1-carboxyvinyl)-D-glucosamine in the cytosol. UDP-N-acetylglucosamine 1-carboxyvinyltransferase (EC 2.5.1.7), encoded by murA.
- H+ + Nicotinamide adenine dinucleotide phosphate - reduced + UDP-N-acetyl-3-O-(1-carboxyvinyl)-D-glucosamine → Nicotinamide adenine dinucleotide phosphate + UDP-N-acetylmuramate in the cytosol. UDP-N-acetylenolpyruvoylglucosamine reductase (EC 1.3.1.98), encoded by MKAN_RS17475.
- L-Alanine + ATP + UDP-N-acetylmuramate → ADP + H+ + Phosphate + UDP-N-acetylmuramoyl-L-alanine in the cytosol. UDP-N-acetylmuramoyl-L-alanine synthetase (EC 6.3.2.8), encoded by murC.
- ATP + D-Glutamate + UDP-N-acetylmuramoyl-L-alanine → ADP + H+ + Phosphate + UDP-N-acetylmuramoyl-L-alanyl-D-glutamate in the cytosol. UDP-N-acetylmuramoyl-L-alanyl-D-glutamate synthetase (EC 6.3.2.9), encoded by murD.
- Meso-2,6-Diaminoheptanedioate + ATP + UDP-N-acetylmuramoyl-L-alanyl-D-glutamate → ADP + H+ + Phosphate + UDP-N-acetylmuramoyl-L-alanyl-D-gamma-glutamyl-meso-2,6-diaminopimelate in the cytosol. UDP-N-acetylmuramoyl-L-alanyl-D-glutamyl-meso-2,6-diaminopimelate synthetase (EC 6.3.2.13), encoded by MKAN_RS12770 or WP_080674191.1.
- CTP + D-Glucose 1-phosphate + H+ ⇌ Diphosphate + CDP-glucose in the cytosol. Alpha-D-glucose cytidylyltransferase (EC 2.7.7.33), encoded by rfbF.
- CDP-glucose → H2O + CDP-4-dehydro-6-deoxy-D-glucose in the cytosol. CDP glucose 4 6 dehydratase (EC 4.2.1.45), no gene assigned.
- H+ + Nicotinamide adenine dinucleotide - reduced + CDP-4-dehydro-6-deoxy-D-glucose → H2O + Nicotinamide adenine dinucleotide + CDP-4-dehydro-3-6-dideoxy-D-glucose in the cytosol. CDP 4 dehydro 6 deoxyglucose reductase, no gene assigned.
- H+ + Nicotinamide adenine dinucleotide - reduced + CDP-4-dehydro-3-6-dideoxy-D-glucose → Nicotinamide adenine dinucleotide + CDP-abequose in the cytosol. CDP abequose synthase, no gene assigned.
- CDP-abequose + Undecaprenyl diphosphate galactose-rhamnose-mannose → CDP + H+ + Undecaprenyl diphosphate galactose-rhamnose-mannose-abequose in the cytosol. Abequosyl transferase, no gene assigned.
- Acetyl-CoA + Undecaprenyl diphosphate galactose-rhamnose-mannose-abequose → Coenzyme A + Undecaprenyl diphosphate galactose-rhamnose-mannose-abequose-acetyl in the cytosol. O-antigen Acetyl-Transferase, no gene assigned.
- DTTP + D-Glucose 1-phosphate + H+ → DTDPglucose + Diphosphate in the cytosol. Glucose-1-phosphate thymidylyltransferase (EC 2.7.7.24), encoded by rfbA or rfbF.
- DTDPglucose → DTDP-4-dehydro-6-deoxy-D-glucose + H2O in the cytosol. DTDPglucose 4,6-dehydratase (EC 4.2.1.46), encoded by wzt or rfbB or MKAN_RS26135 or WP_036395392.1 or WP_080673998.1 or MKAN_RS14910.
- DTDP-4-dehydro-6-deoxy-D-glucose → DTDP-4-dehydro-6-deoxy-L-mannose in the cytosol. DTDP-4-dehydrorhamnose 3,5-epimerase (EC 5.1.3.13), encoded by rfbC or MKAN_RS26200.
- DTDP-4-dehydro-6-deoxy-L-mannose + H+ + Nicotinamide adenine dinucleotide phosphate - reduced → DTDP-L-rhamnose + Nicotinamide adenine dinucleotide phosphate in the cytosol. DTDP-4-dehydrorhamnose reductase (EC 1.1.1.133), encoded by rfbD.
- DTDP-L-rhamnose + Undecaprenyl diphosphate galactose → DTDP + H+ + Undecaprenyl diphosphate galactose-rhamnose in the cytosol. Rhamnosyl transferase, no gene assigned.
- GDP-D-mannose + Undecaprenyl diphosphate galactose-rhamnose → GDP + H+ + Undecaprenyl diphosphate galactose-rhamnose-mannose in the cytosol. Mannosyl transferase, no gene assigned.
- D-Glucose 1-phosphate + H+ + UTP → Diphosphate + UDPglucose in the cytosol. UTP-glucose-1-phosphate uridylyltransferase (irreversible) (EC 2.7.7.9), encoded by MKAN_RS08425.
- H2O + 2 Nicotinamide adenine dinucleotide + UDPglucose → 3 H+ + 2 Nicotinamide adenine dinucleotide - reduced + UDP-D-glucuronate in the cytosol. UDPglucose 6-dehydrogenase (EC 1.1.1.22), encoded by MKAN_RS16455 or MKAN_RS16665 or MKAN_RS26130.
- D-Fructose 6-phosphate + L-Glutamine → D-Glucosamine 6-phosphate + L-Glutamate in the cytosol. Glutamine-fructose-6-phosphate transaminase (EC 2.6.1.16), encoded by MKAN_RS07825 or glmS.
- D-Glucosamine 1-phosphate ⇌ D-Glucosamine 6-phosphate in the cytosol. Phosphoglucosamine mutase (EC 5.4.2.10), no gene assigned.
- D-Glutamate ⇌ L-Glutamate in the cytosol. Glutamate racemase (EC 5.1.1.3), encoded by murI.
- H2O + 1D-myo-Inositol 1-phosphate → Myo-Inositol + Phosphate in the cytosol. Myo-inositol 1-phosphatase (EC 3.1.3.25), encoded by MKAN_RS24230 or MKAN_RS26595.
- H2O + Undecaprenyl diphosphate → H+ + Phosphate + Undecaprenyl phosphate in the cytosol. Undecaprenyl-diphosphatase, encoded by MKAN_RS02315.
- 2 H+ + Undecaprenyl phosphate + UDPgalactose → UMP + Undecaprenyl diphosphate galactose in the cytosol. Undecaprenol-phosphate galactosephosphotransferase, no gene assigned.
- GDP-D-mannose + H2O → GMP + 2 H+ + D-Mannose 1-phosphate in the cytosol. GDP-mannose phyrophosphatase (EC 3.6.1.21), no gene assigned.
- GDP + H+ + D-Mannose 1-phosphate → GDP-D-mannose + Phosphate in the cytosol. Mannose-1-phosphate guanylyltransferase (GDP) (EC 2.7.7.22), encoded by manB.